# Lysosome - Propioniciclava coleopterorum
KEGG pathway prv04142
Organism: Propioniciclava coleopterorum (Prokaryotes > Bacteria > Actinomycetota > Propioniciclava)
Projected from a reference pathway through KEGG orthologs, so not all of it need apply to this organism.
Only part of this genome's gene assignments is listed here.
Class: Cellular Processes > Transport and catabolism

Genes:
  G7070_03805: beta-N-acetylhexosaminidase [K12373; EC 3.2.1.52]
